Organism: Asparagus officinalis
Source: MapMan bin assignment (PLAZA 5.0)

Genes assigned to this bin (20):
evm.TU.AsparagusV1_05.311.V1.1, evm.TU.AsparagusV1_07.421.V1.1, evm.TU.AsparagusV1_03.658.V1.1, evm.TU.AsparagusV1_01.645.V1.1, evm.TU.AsparagusV1_05.197.V1.1, evm.TU.AsparagusV1_07.2971.V1.1, evm.TU.AsparagusV1_04.2874.V1.1, evm.TU.AsparagusV1_07.380.V1.1, evm.TU.AsparagusV1_05.2619.V1.1, evm.TU.AsparagusV1_01.2676.V1.1, evm.TU.AsparagusV1_04.1815.V1.1, evm.TU.AsparagusV1_01.2949.V1.1, evm.TU.AsparagusV1_04.1813.V1.1, evm.TU.AsparagusV1_07.596.V1.1, evm.TU.AsparagusV1_06.704.V1.1, evm.TU.AsparagusV1_07.1864.V1.1, evm.TU.AsparagusV1_08.3395.V1.1, evm.TU.AsparagusV1_05.418.V1.1, evm.TU.AsparagusV1_10.1487.V1.1, evm.TU.AsparagusV1_06.1073.V1.1

MapMan bin: RNA biosynthesis > transcriptional regulation > transcription factor (AS2/LOB)
Identifier: 15.5.24
Parent bin: RNA biosynthesis > transcriptional regulation
